Organism: Sinorhizobium sojae CCBAU 05684. Proteins placed by automatic annotation (unreviewed entries).

Member: thymidylate synthase (EC 2.1.1.45). Genes: thyA (SJ05684_c22100, A0A249PCK5)
  dUMP + (6R)-5,10-methylene-5,6,7,8-tetrahydrofolate = 7,8-dihydrofolate + dTMP [RHEA:12104]

Pathway: dTTP biosynthesis (pyrimidine metabolism) in Sinorhizobium sojae CCBAU 05684.
